# Chromatin organisation > histone chaperone activities > CAF1 histone chaperone complex

Organism: Erigeron canadensis
Source: MapMan bin assignment (PLAZA 5.0)

Chromatin organisation > histone chaperone activities > CAF1 histone chaperone complex > component CAF1a/FAS1 (1):
- ECA232G0592

Chromatin organisation > histone chaperone activities > CAF1 histone chaperone complex > component CAF1b/FAS2 (1):
- ECA236G1881

Chromatin organisation > histone chaperone activities > CAF1 histone chaperone complex > component CAF1c/MSI (7):
- ECA236G1187
- ECA246G0532
- ECA240G3556
- ECA240G1157
- ECA232G2697
- ECA247G1634
- ECA236G4836

Identifier: 12.2.1
Parent bin: Chromatin organisation > histone chaperone activities
Child terms with annotated genes: Chromatin organisation > histone chaperone activities > CAF1 histone chaperone complex > component CAF1a/FAS1 (1); Chromatin organisation > histone chaperone activities > CAF1 histone chaperone complex > component CAF1b/FAS2 (1); Chromatin organisation > histone chaperone activities > CAF1 histone chaperone complex > component CAF1c/MSI (7)
